One subsystem of EMBL GEMs Clostridium hungatei DSM 14427, a genome-scale metabolic model of Clostridium hungatei DSM 14427: 6 reactions and 7 genes.
The model file names no subsystems; reactions are grouped by the subsystem or pathway that their identifiers have in BiGG, VMH, KEGG or MetaCyc, so a group may be only a fragment of its pathway.

1. Acetaldehyde dehydrogenase (acetylating), EC 1.2.1.10
   Acetaldehyde + Coenzyme A + Nicotinamide adenine dinucleotide <-> Acetyl-CoA + H+ + Nicotinamide adenine dinucleotide - reduced  (cytosol)
   Genes: WP_080063595.1 and WP_080065492.1

2. Phosphotransacetylase, EC 2.3.1.8
   Acetyl-CoA + Phosphate <-> Acetyl phosphate + Coenzyme A  (cytosol)
   Genes: WP_080064240.1

3. Acetate kinase, EC 2.7.2.15
   Acetate + ATP <-> Acetyl phosphate + ADP  (cytosol)
   Genes: WP_080064241.1

4. D-Lactaldehyde NAD+ oxidoreductase (glutathione-formylating)
   Reduced glutathione + D-Lactaldehyde + Nicotinamide adenine dinucleotide <-> H+ + (R)-S-Lactoylglutathione + Nicotinamide adenine dinucleotide - reduced  (cytosol)

5. Oxaloacetate decarboxylase, EC 4.1.1.3
   H+ + Oxaloacetate -> CO2 + Pyruvate  (cytosol)
   Genes: WP_080064808.1

6. Pyruvate formate lyase, EC 2.3.1.54
   Coenzyme A + Pyruvate -> Acetyl-CoA + Formate  (cytosol)
   Genes: WP_080065627.1 or (WP_080065626.1 and WP_080065627.1)

Genes: WP_080063595.1, WP_080065492.1, WP_080064241.1, WP_080064808.1, WP_080065627.1, WP_080065626.1, WP_080064240.1

Subsystem: Pyruvate metabolism